Isoprenoid biosynthesis in Marinagarivorans cellulosilyticus GE09

Genome GCF_021655555.1 (Gammaproteobacteria); 9 of 18 orthologous groups present.

- GlpA, Glycerol-3-phosphate dehydrogenase (COG0578; EC 1.1.5.3): MARGE09_RS20905 (WP_236985115.1, 392 aa)
- GpsA, Glycerol-3-phosphate dehydrogenase (COG0240; EC 1.1.1.94): MARGE09_RS17250 (WP_236984057.1, 341 aa)
- Dxr, 1-deoxy-D-xylulose 5-phosphate reductoisomerase (COG0743; EC 1.1.1.267): MARGE09_RS08825 (WP_236986965.1, 396 aa)
- IspA, Geranylgeranyl pyrophosphate synthase (COG0142; EC 2.5.1.10): MARGE09_RS03240 (WP_236985921.1, 324 aa), MARGE09_RS09665 (WP_236987124.1, 289 aa)
- IspD, 2-C-methyl-D-erythritol 4-phosphate cytidylyltransferase (COG1211; EC 2.7.7.60): MARGE09_RS15730 (WP_236983434.1, 243 aa)
- IspE, 4-diphosphocytidyl-2-C-methyl-D-erythritol 2-phosphate synthase (COG1947; EC 2.7.1.148): MARGE09_RS01440 (WP_236987433.1, 289 aa)
- IspF, 2-C-methyl-D-erythritol 2,4-cyclodiphosphate synthase (COG0245; EC 4.6.1.12): MARGE09_RS15725 (WP_236983432.1, 161 aa)
- IspG, 4-hydroxy-3-methylbut-2-enyl diphosphate synthase IspG/GcpE (COG0821; EC 1.17.7.1;EC 1.17.7.3): MARGE09_RS11955 (WP_236982195.1, 370 aa)
- IspH, 4-Hydroxy-3-methylbut-2-enyl diphosphate reductase IspH (COG0761; EC 1.17.7.4): MARGE09_RS03910 (WP_236986050.1, 310 aa)
Not found in this genome: DAK1 (COG2376), GldA (COG0371), PksG (COG3425), HMG1 (COG1257), ERG12 (COG1577), ERG8 (COG3890), MVD1 (COG3407), Idi (COG1443), LldD (COG1304)
